A KEGG organism pathway
Organism: Sphingomonas cannabina (Prokaryotes > Bacteria > Alphaproteobacteria > Sphingomonas)
Derived from the reference map by orthology, which does not show that the pathway is active here.

## Reaction sequence 1
1. L-Aspartate => 4-Phospho-L-aspartate. ATP + L-Aspartate <=> ADP + 4-Phospho-L-aspartate (R00480, EC 2.7.2.4). Catalysed by aspartate kinase: LZK98_00530.
2. 4-Phospho-L-aspartate => L-Aspartate 4-semialdehyde. L-Aspartate 4-semialdehyde + Orthophosphate + NADP+ <=> 4-Phospho-L-aspartate + NADPH + H+ (R02291, EC 1.2.1.11). Catalysed by aspartate-semialdehyde dehydrogenase: LZK98_13660.
3. L-Aspartate 4-semialdehyde <=> L-Homoserine. L-Homoserine + NAD+ <=> L-Aspartate 4-semialdehyde + NADH + H+ (R01773, EC 1.1.1.3). Catalysed by homoserine dehydrogenase: LZK98_00080. Alternatively: L-Homoserine + NADP+ <=> L-Aspartate 4-semialdehyde + NADPH + H+ (R01775, EC 1.1.1.3). Catalysed by homoserine dehydrogenase: LZK98_00080.
4. L-Homoserine => O-Phospho-L-homoserine. ATP + L-Homoserine <=> ADP + O-Phospho-L-homoserine (R01771, EC 2.7.1.39). Catalysed by homoserine kinase type II: thrB (LZK98_15945).
5. O-Phospho-L-homoserine => L-Threonine. O-Phospho-L-homoserine + H2O <=> L-Threonine + Orthophosphate (R01466, EC 4.2.3.1). Catalysed by threonine synthase: thrC (LZK98_03675), LZK98_15680.

## Reaction sequence 2
1. 3-Phospho-D-glycerate <=> 3-Phosphonooxypyruvate. 3-Phospho-D-glycerate + NAD+ <=> 3-Phosphonooxypyruvate + NADH + H+ (R01513, EC 1.1.1.95). Catalysed by D-3-phosphoglycerate dehydrogenase / 2-oxoglutarate reductase: serA (LZK98_02050).
2. 3-Phosphonooxypyruvate <=> O-Phospho-L-serine. O-Phospho-L-serine + 2-Oxoglutarate <=> 3-Phosphonooxypyruvate + L-Glutamate (R04173, EC 2.6.1.52). Catalysed by phosphoserine aminotransferase: LZK98_02055.
3. O-Phospho-L-serine => L-Serine. O-Phospho-L-serine + H2O <=> L-Serine + Orthophosphate (R00582, EC 3.1.3.3). Catalysed by phosphoserine phosphatase: serB (LZK98_13300).

## Reaction sequence 3
1. Glycine + Lipoylprotein <=> [Protein]-S8-aminomethyldihydrolipoyllysine + CO2 (R03425, EC 1.4.4.2). Catalysed by glycine cleavage system P protein (glycine dehydrogenase) subunit 1: gcvPA (LZK98_02000); glycine cleavage system P protein (glycine dehydrogenase) subunit 2: gcvPB (LZK98_01995).
2. [Protein]-S8-aminomethyldihydrolipoyllysine + Tetrahydrofolate <=> Dihydrolipoylprotein + 5,10-Methylenetetrahydrofolate + Ammonia (R04125, EC 2.1.2.10). Catalysed by glycine cleavage system T protein (aminomethyltransferase): gcvT (LZK98_02010).
3. Dihydrolipoylprotein => Lipoylprotein. Dihydrolipoylprotein + NAD+ <=> Lipoylprotein + NADH + H+ (R03815, EC 1.8.1.4). Catalysed by dihydrolipoyl dehydrogenase: lpdA (LZK98_03060), lpdA (LZK98_18230).
4. From the substrate of step 2: Glycine + Tetrahydrofolate => Ammonia + 5,10-Methylenetetrahydrofolate. Glycine + Tetrahydrofolate + NAD+ <=> 5,10-Methylenetetrahydrofolate + Ammonia + CO2 + NADH + H+ (R01221, EC 1.4.1.27). Catalysed by glycine cleavage system P protein (glycine dehydrogenase) subunit 1: gcvPA; glycine cleavage system P protein (glycine dehydrogenase) subunit 2: gcvPB; dihydrolipoyl dehydrogenase: lpdA; glycine cleavage system T protein (aminomethyltransferase): gcvT; glycine cleavage system H protein: gcvH (LZK98_02005).

## Further reactions
* Glycine <=> L-Serine. 5,10-Methylenetetrahydrofolate + Glycine + H2O <=> Tetrahydrofolate + L-Serine (R00945, EC 2.1.2.1). Catalysed by glycine hydroxymethyltransferase: LZK98_04290.
* L-Serine => Pyruvate. L-Serine <=> Pyruvate + Ammonia (R00220, EC 4.3.1.17, 4.3.1.19). Catalysed by L-serine dehydratase: LZK98_07290; threonine dehydratase: LZK98_10650, LZK98_18330.
* L-Threonine <=> Glycine. L-Threonine <=> Glycine + Acetaldehyde (R00751, EC 4.1.2.48). Catalysed by threonine aldolase: LZK98_03935.
* Aminoacetone => Methylglyoxal. Aminoacetone + H2O + Oxygen <=> Methylglyoxal + Ammonia + Hydrogen peroxide (R02529, EC 1.4.3.4). Catalysed by monoamine oxidase: LZK98_13620.
* Glycine => 5-Aminolevulinate. Succinyl-CoA + Glycine <=> 5-Aminolevulinate + CoA + CO2 (R00830, EC 2.3.1.37). Catalysed by 5-aminolevulinate synthase: hemA (LZK98_04150).
* Glycine <=> L-Allothreonine. L-Allothreonine <=> Glycine + Acetaldehyde (R06171, EC 4.1.2.48). Catalysed by threonine aldolase: LZK98_03935.
* L-Threonine => 2-Oxobutanoate. L-Threonine <=> 2-Oxobutanoate + Ammonia (R00996, EC 4.3.1.19). Catalysed by threonine dehydratase: LZK98_10650, LZK98_18330.
* L-Serine => Phosphatidylserine. CDP-diacylglycerol + L-Serine <=> CMP + Phosphatidylserine (R01800, EC 2.7.8.8). Catalysed by CDP-diacylglycerol---serine O-phosphatidyltransferase: LZK98_12380.
* L-Serine => L-Tryptophan. L-Serine + Indoleglycerol phosphate <=> L-Tryptophan + D-Glyceraldehyde 3-phosphate + H2O (R02722, EC 4.2.1.20). Catalysed by tryptophan synthase alpha chain: trpA (LZK98_12840); tryptophan synthase beta chain: trpB (LZK98_12835).
* 2-Phospho-D-glycerate <=> 3-Phospho-D-glycerate (R01518, EC 5.4.2.11). Catalysed by 2,3-bisphosphoglycerate-dependent phosphoglycerate mutase: gpmA (LZK98_05625).

The pathway described above: Glycine, serine and threonine metabolism - Sphingomonas cannabina
KEGG pathway scab00260
Class: Metabolism > Amino acid metabolism

## Modules complete in this genome
* Serine biosynthesis, glycerate-3P => serine (M00020)
* Threonine biosynthesis, aspartate => homoserine => threonine (M00018)
* Glycine cleavage system (M00621)
